Pathway: Thiamine metabolism - Dialister sp. UW_FK_DIAL1_1
KEGG pathway diu00730
Organism: Dialister sp. UW_FK_DIAL1_1 (Prokaryotes > Bacteria > other Bacillota > Dialister)
Genes are placed on KEGG's reference pathway by orthology. The organism may not use every step.
Only part of this genome's gene assignments is listed here.
Class: Metabolism > Metabolism of cofactors and vitamins

Reactions
- Aminoimidazole ribotide => 4-Amino-2-methyl-5-(phosphooxymethyl)pyrimidine. Aminoimidazole ribotide + S-Adenosyl-L-methionine <=> 4-Amino-2-methyl-5-(phosphooxymethyl)pyrimidine + 5'-Deoxyadenosine + L-Methionine + Formate + CO (R03472, EC 4.1.99.17). Catalysed by phosphomethylpyrimidine synthase: thiC (ACFWUL_03345).
- Thiamin monophosphate => Thiamine. Thiamin monophosphate + H2O <=> Thiamine + Orthophosphate (R02135, EC 3.1.3.1, 3.1.3.100). Catalysed by alkaline phosphatase: ACFWUL_10455; ribosome biogenesis GTPase / thiamine phosphate phosphatase: rsgA (ACFWUL_05475).
- Thiamin diphosphate => Thiamin monophosphate. Thiamin diphosphate + H2O <=> Thiamin monophosphate + Orthophosphate (R00615, EC 3.6.1.-). Catalysed by ribosome biogenesis GTPase / thiamine phosphate phosphatase: rsgA.
